Organism: Nitrosomonas ureae. Proteins placed by automatic annotation (unreviewed entries).

Other members. Genes: efp (SAMN05216406_10288, A0A0S3AFJ8)

Pathway: polypeptide chain elongation (protein biosynthesis) in Nitrosomonas ureae.
